A KEGG organism pathway
Organism: Corynebacterium bovis (Prokaryotes > Bacteria > Actinomycetota > Corynebacterium)
The steps and any description are KEGG's general ones. This genome's genes are matched to them by orthology.
Only part of this genome's gene assignments is listed here.

[Interactions and regulation (reference wiring, genes placed by orthology)]
  Orthophosphate is linked to the complex of pstB + pstA + pstC + pstS3 (relation type not given).
  Nitrate/Nitrite/Cyanate is linked to the complex of cmpD + cmpB + nrtA (relation type not given).
  Orthophosphoric monoester is linked to the complex of tcyC + phnE + phnD (relation type not given).
  Lipopolysaccharide is linked to tagH (relation type not given).
  Hemine is linked to lolD (relation type not given).
  Molybdate is linked to the complex of modB + modA (relation type not given).
  L-Glutamate is linked to the complex of glnQ1 + glnP + glnM + glnH1 (relation type not given).
  Maltose/Maltodextrin is linked to sugC1/sugC2/sugC3 (relation type not given).
  Betaine/Choline/L-Proline is linked to the complex of opuCA + opuCB1/opuCB2 + opuCC (relation type not given).
  Galactose oligosaccharide/Cyclomaltodextrin/Maltodextrin is linked to sugC1/sugC2/sugC3 (relation type not given).
  Melibiose/Raffinose/Isomaltotriose is linked to sugC1/sugC2/sugC3 (relation type not given).
  Mannitol/D-Sorbitol is linked to sugC1/sugC2/sugC3 (relation type not given).
  D-Methionine is linked to the complex of metN + metP + metQ (relation type not given).
  Sucrose/Maltose/alpha,alpha-Trehalose is linked to sugC1/sugC2/sugC3 (relation type not given).
  Oligopeptide is linked to the complex of gsiA + oppC2 + dppB2 + oppA (relation type not given).
  alpha,alpha-Trehalose/Maltose is linked to the complex of sugB + sugA (relation type not given).
  Glutathione is linked to the complex of oppD + oppC1 + dppB1 (relation type not given).
  Cellobiose is linked to sugC1/sugC2/sugC3 (relation type not given).
  alpha-1,5-L-Arabinobiose/alpha-1,5-L-Arabinotriose/alpha-1,5-L-Arabinotetraose is linked to sugC1/sugC2/sugC3 (relation type not given).
  Chitobiose is linked to sugC1/sugC2/sugC3 (relation type not given).
  Manganese is linked to the complex of fhuC2 + mntB (relation type not given).
  Coelichelin/Fe-enterobactin is linked to the complex of yhfQ1/yfiY1/yfiY2 + fepD1 + yusV1/yusV2 + yfhA/fepG (relation type not given).
  D-Glucose/D-Mannose is linked to sugC1/sugC2/sugC3 (relation type not given).
  Biotin is linked to the complex of ecfT + bioM + bioY (relation type not given).
  Biotin is linked to bioY (relation type not given).
  sn-Glycerol 3-phosphate is linked to the complex of lacG/araQ + ugpA1/ugpA2 + ugpB1/ugpB2 (relation type not given).

[Genes]
  modB (CBOVI_01965): molybdate transport system permease protein [K02018]
  modA (CBOVI_01960): molybdate transport system substrate-binding protein [K02020]
  pstB (CBOVI_08465): Phosphate import ATP-binding protein PstB [K02036; EC 7.3.2.1]
  pstC (CBOVI_08475): phosphate transport system permease protein [K02037]
  pstA (CBOVI_08470): phosphate transport system permease protein [K02038]
  pstS3 (CBOVI_08480): phosphate transport system substrate-binding protein [K02040]
  tcyC (CBOVI_10215): L-cystine import ATP-binding protein TcyC [K02041; EC 7.3.2.2]
  phnE (CBOVI_10210): phosphonate transport system permease protein [K02042]
  phnD (CBOVI_10220): phosphonate transport system substrate-binding protein [K02044]
  metN (CBOVI_02325): D-methionine transport system ATP-binding protein [K02071]
  metP (CBOVI_02320): D-methionine transport system permease protein [K02072]
  metQ (CBOVI_02330): D-methionine transport system substrate-binding protein [K02073]
  bioY (CBOVI_04760): biotin transport system substrate-specific component [K03523]
  ugpB1 (CBOVI_08115): sn-glycerol 3-phosphate transport system substrate-binding protein [K05813]
  ugpB2 (CBOVI_09800): sn-glycerol 3-phosphate transport system substrate-binding protein [K05813]
  ugpA1 (CBOVI_08125): sn-glycerol 3-phosphate transport system permease protein [K05814]
  ugpA2 (CBOVI_09810): sn-glycerol 3-phosphate transport system permease protein [K05814]
  lacG (CBOVI_08120): sn-glycerol 3-phosphate transport system permease protein [K05815]
  araQ (CBOVI_09805): sn-glycerol 3-phosphate transport system permease protein [K05815]
  opuCC (CBOVI_09535): osmoprotectant transport system substrate-binding protein [K05845]
  opuCB1 (CBOVI_09540): osmoprotectant transport system permease protein [K05846]
  opuCB2 (CBOVI_09545): osmoprotectant transport system permease protein [K05846]
  opuCA (CBOVI_09550): Carnitine transport ATP-binding protein OpuCA [K05847; EC 7.6.2.9]
  tagH (CBOVI_10190): Teichoic acids export ATP-binding protein TagH [K09691; EC 7.5.2.14]
  ftsX (CBOVI_08030): cell division transport system permease protein [K09811]
  ftsE (CBOVI_08035): cell division transport system ATP-binding protein [K09812]
  lolD (CBOVI_04600): hemin transport system ATP-binding protein [K09814; EC 7.6.2.-]
  glnH1 (CBOVI_04790): glutamate transport system substrate-binding protein [K10005]
  glnM (CBOVI_04785): glutamate transport system permease protein [K10006]
  glnP (CBOVI_04780): glutamate transport system permease protein [K10007]
  glnQ1 (CBOVI_04795): Glutamine transport ATP-binding protein GlnQ [K10008; EC 7.4.2.1]
  sugC1 (CBOVI_02660): multiple sugar transport system ATP-binding protein [K10112; EC 7.5.2.-]
  sugC2 (CBOVI_08130): multiple sugar transport system ATP-binding protein [K10112; EC 7.5.2.-]
  sugC3 (CBOVI_09795): multiple sugar transport system ATP-binding protein [K10112; EC 7.5.2.-]
  sugA (CBOVI_02650): trehalose/maltose transport system permease protein [K10237]
  sugB (CBOVI_02645): trehalose/maltose transport system permease protein [K10238]
  gsiA (CBOVI_08595): oligopeptide transport system ATP-binding protein [K10823, K15583]
  mntB (CBOVI_03355): manganese transport system permease protein [K11602]
  fhuC2 (CBOVI_03360): Iron(3+)-hydroxamate import ATP-binding protein FhuC [K11603; EC 7.2.2.5]
  dppB1 (CBOVI_07460): glutathione transport system permease protein [K13890]
  oppC1 (CBOVI_07455): glutathione transport system permease protein [K13891]
  oppD (CBOVI_07450): glutathione transport system ATP-binding protein [K13892]
  irtA1 (CBOVI_00185): ATP-binding cassette, subfamily B, bacterial IrtA/YbtP [K14698; EC 7.-.-.-]
  irtA2 (CBOVI_03415): ATP-binding cassette, subfamily B, bacterial IrtA/YbtP [K14698; EC 7.-.-.-]
  irtA3 (CBOVI_05720): ATP-binding cassette, subfamily B, bacterial IrtA/YbtP [K14698; EC 7.-.-.-]
  irtB1 (CBOVI_00190): ATP-binding cassette, subfamily B, bacterial IrtB/YbtQ [K14699; EC 7.-.-.-]
  irtB2 (CBOVI_03420): ATP-binding cassette, subfamily B, bacterial IrtB/YbtQ [K14699; EC 7.-.-.-]
  irtB3 (CBOVI_05725): ATP-binding cassette, subfamily B, bacterial IrtB/YbtQ [K14699; EC 7.-.-.-]
  nrtA (CBOVI_04175): nitrate/nitrite transport system substrate-binding protein [K15576]
  cmpB (CBOVI_04170): nitrate/nitrite transport system permease protein [K15577]
  cmpD (CBOVI_04165): nitrate/nitrite transport system ATP-binding protein [K15579]
  oppA (CBOVI_08580): oligopeptide transport system substrate-binding protein [K15580]
  dppB2 (CBOVI_08585): oligopeptide transport system permease protein [K15581]
  oppC2 (CBOVI_08590): oligopeptide transport system permease protein [K15582]
  ecfT (CBOVI_04750): biotin transport system permease protein [K16783]
  bioM (CBOVI_04755): biotin transport system ATP-binding protein [K16784; EC 7.6.2.-]
  fepD1 (CBOVI_01915): iron-siderophore transport system permease protein [K23186]
  yfhA (CBOVI_01910): iron-siderophore transport system permease protein [K23187]
  fepG (CBOVI_05225): iron-siderophore transport system permease protein [K23187]
  yusV1 (CBOVI_01905): putative siderophore transport system ATP-binding protein YusV [K23188; EC 7.2.2.17, 7.2.2.-]
  yusV2 (CBOVI_05220): putative siderophore transport system ATP-binding protein YusV [K23188; EC 7.2.2.17, 7.2.2.-]
  yhfQ1 (CBOVI_00305): iron-siderophore transport system substrate-binding protein [K25286]
  yfiY1 (CBOVI_00445): iron-siderophore transport system substrate-binding protein [K25286]
  yfiY2 (CBOVI_05245): iron-siderophore transport system substrate-binding protein [K25286]

This pathway is ABC transporters - Corynebacterium bovis.
KEGG pathway cbov02010
Class: Environmental Information Processing > Membrane transport
